Glycolysis / Gluconeogenesis - Nocardioides aquaticus
KEGG pathway naqu00010
Organism: Nocardioides aquaticus (Prokaryotes > Bacteria > Actinomycetota > Nocardioides)
Genes are placed on KEGG's reference pathway by orthology. The organism may not use every step.
Class: Metabolism > Carbohydrate metabolism

[Glycolysis (Embden-Meyerhof pathway), glucose => pyruvate (module M00001, complete in this genome)]
(1) alpha-D-Glucose => alpha-D-Glucose 6-phosphate. ATP + alpha-D-Glucose <=> ADP + alpha-D-Glucose 6-phosphate (R01786, EC 2.7.1.2). Catalysed by glucokinase: glkA_1 (ENKNEFLB_01527), glkA_2 (ENKNEFLB_01528). Alternatively: Polyphosphate + alpha-D-Glucose <=> Polyphosphate + alpha-D-Glucose 6-phosphate (R02189, EC 2.7.1.63). Catalysed by polyphosphate glucokinase: ppgK (ENKNEFLB_01970).
(2) alpha-D-Glucose 6-phosphate <=> D-Fructose 6-phosphate (R13199, EC 5.3.1.9). Catalysed by glucose-6-phosphate isomerase: pgi (ENKNEFLB_02501).
(3) D-Fructose 6-phosphate => D-Fructose 1,6-bisphosphate. ATP + D-Fructose 6-phosphate <=> ADP + D-Fructose 1,6-bisphosphate (R00756, EC 2.7.1.11). Catalysed by ATP-dependent phosphofructokinase / diphosphate-dependent phosphofructokinase: pfp (ENKNEFLB_01540).
(4) D-Fructose 1,6-bisphosphate <=> Glycerone phosphate + D-Glyceraldehyde 3-phosphate (R01068, EC 4.1.2.13). Catalysed by fructose-bisphosphate aldolase, class II: fba (ENKNEFLB_00610).
(5) Glycerone phosphate <=> D-Glyceraldehyde 3-phosphate. D-Glyceraldehyde 3-phosphate <=> Glycerone phosphate (R01015, EC 5.3.1.1). Catalysed by triosephosphate isomerase (TIM): tpiA (ENKNEFLB_02505).
(6) D-Glyceraldehyde 3-phosphate <=> 3-Phospho-D-glyceroyl phosphate. D-Glyceraldehyde 3-phosphate + Orthophosphate + NAD+ <=> 3-Phospho-D-glyceroyl phosphate + NADH + H+ (R01061, EC 1.2.1.12). Catalysed by glyceraldehyde 3-phosphate dehydrogenase (phosphorylating): gapA (ENKNEFLB_02507).
(7) 3-Phospho-D-glyceroyl phosphate <=> 3-Phospho-D-glycerate. ATP + 3-Phospho-D-glycerate <=> ADP + 3-Phospho-D-glyceroyl phosphate (R01512, EC 2.7.2.3). Catalysed by phosphoglycerate kinase: pgk (ENKNEFLB_02506).
(8) 3-Phospho-D-glycerate <=> 2-Phospho-D-glycerate. 2-Phospho-D-glycerate <=> 3-Phospho-D-glycerate (R01518, EC 5.4.2.11). Catalysed by 2,3-bisphosphoglycerate-dependent phosphoglycerate mutase: gpmA (ENKNEFLB_00905).
(9) 2-Phospho-D-glycerate <=> Phosphoenolpyruvate. 2-Phospho-D-glycerate <=> Phosphoenolpyruvate + H2O (R00658, EC 4.2.1.11). Catalysed by enolase 1/2/3: eno (ENKNEFLB_03787).
(10) Phosphoenolpyruvate => Pyruvate. ATP + Pyruvate <=> ADP + Phosphoenolpyruvate (R00200, EC 2.7.1.40). Catalysed by pyruvate kinase: pyk (ENKNEFLB_03163).

[Gluconeogenesis, oxaloacetate => fructose-6P (module M00003, complete in this genome)]
(1) Oxaloacetate => Phosphoenolpyruvate. GTP + Oxaloacetate <=> GDP + Phosphoenolpyruvate + CO2 (R00431, EC 4.1.1.32). Catalysed by phosphoenolpyruvate carboxykinase (GTP): pckG (ENKNEFLB_00144). Alternatively: ITP + Oxaloacetate <=> IDP + Phosphoenolpyruvate + CO2 (R00726, EC 4.1.1.32). Catalysed by phosphoenolpyruvate carboxykinase (GTP): pckG.
(2) Phosphoenolpyruvate <=> 2-Phospho-D-glycerate. Reaction R00658 (eno), as in step 9 of module M00001.
(3) 2-Phospho-D-glycerate <=> 3-Phospho-D-glycerate. Reaction R01518 (gpmA), as in step 8 of module M00001.
(4) 3-Phospho-D-glycerate <=> 3-Phospho-D-glyceroyl phosphate. Reaction R01512 (pgk), as in step 7 of module M00001.
(5) 3-Phospho-D-glyceroyl phosphate <=> D-Glyceraldehyde 3-phosphate. Reaction R01061 (gapA), as in step 6 of module M00001.
(6) D-Glyceraldehyde 3-phosphate <=> Glycerone phosphate. Reaction R01015 (tpiA), as in step 5 of module M00001.
(7) Glycerone phosphate + D-Glyceraldehyde 3-phosphate <=> D-Fructose 1,6-bisphosphate. Reaction R01068 (fba), as in step 4 of module M00001.
(8) D-Fructose 1,6-bisphosphate => D-Fructose 6-phosphate. D-Fructose 1,6-bisphosphate + H2O <=> D-Fructose 6-phosphate + Orthophosphate (R00762, EC 3.1.3.11). Catalysed by fructose-1,6-bisphosphatase II: glpX (ENKNEFLB_03713).

[Pyruvate oxidation, pyruvate => acetyl-CoA (module M00307, complete in this genome)]
(1) Pyruvate + Thiamin diphosphate => 2-(alpha-Hydroxyethyl)thiamine diphosphate. Pyruvate + Thiamin diphosphate <=> 2-(alpha-Hydroxyethyl)thiamine diphosphate + CO2 (R00014, EC 1.2.4.1). Catalysed by pyruvate dehydrogenase E1 component: aceE (ENKNEFLB_02674).
(2) 2-(alpha-Hydroxyethyl)thiamine diphosphate + Enzyme N6-(lipoyl)lysine <=> [Dihydrolipoyllysine-residue acetyltransferase] S-acetyldihydrolipoyllysine + Thiamin diphosphate (R03270, EC 1.2.4.1). Catalysed by pyruvate dehydrogenase E1 component: aceE.
(3) [Dihydrolipoyllysine-residue acetyltransferase] S-acetyldihydrolipoyllysine <=> Acetyl-CoA + Enzyme N6-(dihydrolipoyl)lysine. Acetyl-CoA + Enzyme N6-(dihydrolipoyl)lysine <=> CoA + [Dihydrolipoyllysine-residue acetyltransferase] S-acetyldihydrolipoyllysine (R02569, EC 2.3.1.12). Catalysed by pyruvate dehydrogenase E2 component (dihydrolipoyllysine-residue acetyltransferase): aceF (ENKNEFLB_02974).
Alternative to steps 1-3: Pyruvate => Acetyl-CoA. Pyruvate + CoA + NAD+ <=> Acetyl-CoA + CO2 + NADH + H+ (R00209, EC 1.2.1.104). Catalysed by pyruvate dehydrogenase E1 component: aceE; dihydrolipoyl dehydrogenase: lpdC (ENKNEFLB_01225), pdhD (ENKNEFLB_02973); pyruvate dehydrogenase E2 component (dihydrolipoyllysine-residue acetyltransferase): aceF. Alternatively: 2 Reduced ferredoxin + Acetyl-CoA + CO2 + 2 H+ <=> 2 Oxidized ferredoxin + Pyruvate + CoA (R01196, EC 1.2.7.11). Catalysed by 2-oxoglutarate/2-oxoacid ferredoxin oxidoreductase subunit alpha: korA (ENKNEFLB_04109); 2-oxoglutarate/2-oxoacid ferredoxin oxidoreductase subunit beta: korB (ENKNEFLB_04110).
(4) Enzyme N6-(dihydrolipoyl)lysine <=> Enzyme N6-(lipoyl)lysine. Enzyme N6-(dihydrolipoyl)lysine + NAD+ <=> Enzyme N6-(lipoyl)lysine + NADH + H+ (R07618, EC 1.8.1.4). Catalysed by dihydrolipoyl dehydrogenase: lpdC, pdhD.

[Further reactions]
alpha-D-Glucose <=> beta-D-Glucose (R01602, EC 5.1.3.3). Catalysed by aldose 1-epimerase: mro (ENKNEFLB_00351).
beta-D-Glucose => beta-D-Glucose 6-phosphate. ATP + beta-D-Glucose <=> ADP + beta-D-Glucose 6-phosphate (R01600, EC 2.7.1.2). Catalysed by glucokinase: glkA_1, glkA_2.
beta-D-Glucose => beta-D-Glucose 6-phosphate. Polyphosphate + beta-D-Glucose <=> Polyphosphate + beta-D-Glucose 6-phosphate (R02187, EC 2.7.1.63). Catalysed by polyphosphate glucokinase: ppgK.
alpha-D-Glucose 6-phosphate <=> beta-D-Glucose 6-phosphate (R02739, EC 5.3.1.9). Catalysed by glucose-6-phosphate isomerase: pgi.
alpha-D-Glucose 6-phosphate <=> beta-D-Fructose 6-phosphate (R02740, EC 5.3.1.9). Catalysed by glucose-6-phosphate isomerase: pgi.
D-Fructose 6-phosphate <=> D-Fructose 1,6-bisphosphate. Diphosphate + D-Fructose 6-phosphate <=> Orthophosphate + D-Fructose 1,6-bisphosphate (R00764, EC 2.7.1.90). Catalysed by ATP-dependent phosphofructokinase / diphosphate-dependent phosphofructokinase: pfp.
Pyruvate <=> Phosphoenolpyruvate. ATP + Pyruvate + H2O <=> AMP + Phosphoenolpyruvate + Orthophosphate (R00199, EC 2.7.9.2). Catalysed by pyruvate, water dikinase: ppsA (ENKNEFLB_00286).
Acetate => Acetyl-CoA. ATP + Acetate + CoA <=> AMP + Diphosphate + Acetyl-CoA (R00235, EC 6.2.1.1). Catalysed by acetyl-CoA synthetase: acsA_3 (ENKNEFLB_02128), acsA_1 (ENKNEFLB_00225), acsA_2 (ENKNEFLB_00400).
Acetaldehyde <=> Acetate. Acetaldehyde + NAD+ + H2O <=> Acetate + NADH + H+ (R00710, EC 1.2.1.3). Catalysed by aldehyde dehydrogenase (NAD+): aldA (ENKNEFLB_01215).
Ethanol <=> Acetaldehyde. Ethanol + NADP+ <=> Acetaldehyde + NADPH + H+ (R00746, EC 1.1.1.2). Catalysed by alcohol dehydrogenase (NADP+): adhc1 (ENKNEFLB_00242).
Ethanol <=> Acetaldehyde. Ethanol + NAD+ <=> Acetaldehyde + NADH + H+ (R00754, EC 1.1.1.1). Catalysed by alcohol dehydrogenase: ENKNEFLB_00287; alcohol dehydrogenase, propanol-preferring: ENKNEFLB_02205.
D-Glucose 1-phosphate <=> alpha-D-Glucose 6-phosphate (R00959, EC 5.4.2.2). Catalysed by phosphoglucomutase: pgm (ENKNEFLB_02906).

[Modules complete in this genome]
Glycolysis, core module involving three-carbon compounds (M00002)
Gluconeogenesis, oxaloacetate => fructose-6P (M00003)
Glycolysis (Embden-Meyerhof pathway), glucose => pyruvate (M00001)
Pyruvate oxidation, pyruvate => acetyl-CoA (M00307)
